D-ribose degradation in Ciceribacter ferrooxidans

Class: Carbohydrate metabolism. Proteins placed by automatic annotation (unreviewed entries).

Sub-pathway: D-ribose 5-phosphate from beta-D-ribopyranose
Step 2 of 2: ribokinase (EC 2.7.1.15). Genes: rbsK (EUU22_17900, A0A4Q2SZY3)
  D-ribose + ATP = D-ribose 5-phosphate + ADP + H(+) [RHEA:13697]
